A KEGG organism pathway
Organism: Kitasatospora camelliae (Prokaryotes > Bacteria > Actinomycetota > Kitasatospora)
Projected from a reference pathway through KEGG orthologs, so not all of it need apply to this organism.
Only part of this genome's gene assignments is listed here.

## Reactions
4-Hydroxybenzaldehyde => 4-Hydroxybenzoate. 4-Hydroxybenzaldehyde + NAD+ + H2O <=> 4-Hydroxybenzoate + NADH + H+ (R01293, EC 1.2.1.28). Catalysed by benzaldehyde dehydrogenase (NAD): ABWK59_10475.
Benzaldehyde => Benzoate. Benzaldehyde + NAD+ + H2O <=> Benzoate + NADH + H+ (R01419, EC 1.2.1.28). Catalysed by benzaldehyde dehydrogenase (NAD): ABWK59_10475.

Name of this pathway: Aminobenzoate degradation - Kitasatospora camelliae
KEGG pathway kcm00627
Class: Metabolism > Xenobiotics biodegradation and metabolism
